cell wall > cell wall proteins > LRR
Eucalyptus grandis, MapMan bin assignment (MapMan 3, Phytozome 201)

Identifier: 10.5.3
Parent bin: cell wall > cell wall proteins

Genes assigned to this bin (6):
EUGRSUZ_G01566, EUGRSUZ_I00886, LOC104418537, LOC104424932, LOC104449304, LOC104453162
